Non-homologous end-joining - Rhipicephalus sanguineus (brown dog tick)
KEGG pathway rsan03450
Organism: Rhipicephalus sanguineus (brown dog tick) (Eukaryotes > Animals > other Arthropods > Chelicerates)
Derived from the reference map by orthology, which does not show that the pathway is active here.
Class: Genetic Information Processing > Replication and repair

[Genes]
- Irbp (119383122): ATP-dependent DNA helicase 2 subunit 1 [K10884]
- Ku80 (119383066): X-ray repair cross-complementing protein 5 [K10885]
- 119403996: protein artemis [K10887; EC 3.1.-.-]
- 119398985: LOW QUALITY PROTEIN: DNA-dependent protein kinase catalytic subunit [K06642; EC 2.7.11.1]
- 119379271: DNA polymerase lambda isoform X1 [K03512; EC 2.7.7.7, 4.2.99.-]
- DNAlig4 (119389772): DNA ligase 4 [K10777; EC 6.5.1.1]
- 119401329: uncharacterized protein LOC119401329 [K10886]
- 119394074: non-homologous end-joining factor 1 isoform X1 [K10980]
- 119394079: non-homologous end-joining factor 1 [K10980]
- rad50 (119390119): DNA repair protein RAD50 [K10866; EC 3.6.-.-]
- mre11 (119400037): double-strand break repair protein MRE11 [K10865]
- Fen1 (119377110): flap endonuclease 1 [K04799; EC 3.1.-.-]
